6-hydroxymethyl-dihydropterin diphosphate biosynthesis IV (Plasmodium) in Saccharina latissima
Subsystem of 16bestgem Saccharina latissima FEMALE, a genome-scale metabolic model of Saccharina latissima. It holds 3 reactions and 3 genes.

1. GTP 7,8-8,9-dihydrolase
   GTP + H2O → H+ + formate + 7,8-dihydroneopterin 3'-triphosphate  (cytosol)
   Genes: S_latissima_F_contig1231_1797_1

2. RXN-18377
   7,8-dihydroneopterin 3'-triphosphate → 6-(hydroxymethyl)-7,8-dihydropterin + glycolaldehyde triphosphate  (cytosol)
   Genes: S_latissima_F_contig1744_4806_1

3. ATP:2-amino-4-hydroxy-6-hydroxymethyl-7,8-dihydropteridine
   6-(hydroxymethyl)-7,8-dihydropterin + ATP → H+ + (7,8-dihydropterin-6-yl)methyl diphosphate + AMP  (cytosol)
   Genes: S_latissima_F_contig322_9793_1

Genes: S_latissima_F_contig1231_1797_1, S_latissima_F_contig322_9793_1, S_latissima_F_contig1744_4806_1